Organism: Rattus norvegicus (translated from human by orthology)

Regulation collected from pathway and interaction resources:
1. A0A8I5ZU27 acts on [this gene product] [Cellinker, HPRD, SPIKE; PMID 16045811, 11083865, 16713569]
2. A6IB94 acts on [this gene product] [Cellinker, HPRD, SPIKE; PMID 16045811, 11038354, 16713569]
3. Fbln1 acts on [this gene product] [Cellinker, HPRD, SPIKE; PMID 16045811, 10400671, 16713569]
4. Sell acts on [this gene product] [Cellinker, HINT, InnateDB; PMID 16045811, 10221651, 10950950]
5. Adamts1 activates [this gene product] [HPRD, HPRD-phos, Wang; PMID 11278559, 12907688]
6. Lpl (Lipoprotein lipase) acts on [this gene product] [Cellinker; PMID 16045811]
7. Sele acts on [this gene product] [Cellinker; PMID 16045811]
8. Tp53 (Cellular tumor antigen p53) activates [this gene product] [SPIKE, Wang; PMID 18431400]
9. Vegfa acts on [this gene product] [Cellinker; PMID 16045811]
10. Signalling regulators without a cited paper, each activates [this gene product]: Adamts4, Cd14, Ctnnb1, Mapk8, Tcf7l2 [Wang]
11. Ctnnb1 induces transcription of [this gene product] [TFactS; PMID 12095419, 15579438, 15668231]
12. A0A0G2JSI8 induces transcription of [this gene product] [ExTRI, GEREDB, HTRIdb; PMID 17728259, 20610535]
13. A6IXY6 induces transcription of [this gene product] [TRRUST, DoRothEA confidence D; PMID 19269971]
14. E2f4 regulates transcription of [this gene product] [HTRIdb; PMID 17531812]
15. Egr1 induces transcription of [this gene product] [PAZAR, Pavlidis2021, DoRothEA confidence D; PMID 18556777]
16. Foxq1 induces transcription of [this gene product] [ExTRI, NTNU.Curated; PMID 24005989]
17. Jun (Transcription factor Jun) induces transcription of [this gene product] [NTNU.Curated; PMID 19269971]
18. Pax6 (Paired box protein Pax-6) represses transcription of [this gene product] [Pavlidis2021; PMID 19132093]
19. Runx2 induces transcription of [this gene product] [NTNU.Curated; PMID 19259985]
20. Tp53 (Cellular tumor antigen p53) induces transcription of [this gene product] [DoRothEA-A, DoRothEA-reviews, ExTRI, PAZAR, RegNetwork, SIGNOR, TFactS, TRED, TRRUST, DoRothEA confidence A; PMID 12438652]
21. Binding partners, no direction known: A6HHD5 [HPRD, InnateDB; PMID 11083865]; Ccl11 [HPRD, InnateDB; PMID 11083865]; Ccl20 [HPRD, InnateDB; PMID 11083865]; Ccl7 [HPRD, InnateDB; PMID 11083865]; Cxcl10 [HPRD, InnateDB; PMID 11083865]

Target: Vcan
Identifier: D4A8Y6